Bacterial chemotaxis - Entomospira entomophila
KEGG pathway eet02030
Organism: Entomospira entomophila (Prokaryotes > Bacteria > Spirochaetota > Entomospira)
Projected from a reference pathway through KEGG orthologs, so not all of it need apply to this organism.
Only part of this genome's gene assignments is listed here.
Class: Cellular Processes > Cell motility

Interactions and regulation (reference wiring, genes placed by orthology)
- Key: -> activation, -| inhibition, => induced expression, =| repressed expression, --- binding, -+- dissociation, ..> indirect effect, -/- lost interaction, ... state change.
- the complex of fliN + fliM ..> PVA45_00665 [motA]

Genes
- fliM (PVA45_03070): flagellar motor switch protein FliM [K02416]
- fliN (PVA45_03065): flagellar motor switch protein FliN [K02417]
- PVA45_00665: motility protein A [K02556]
- PVA45_03100: chemotaxis protein CheW [K03408]
- PVA45_04985: CheB methylesterase domain-containing protein [K03412; EC 3.1.1.61, 3.5.1.44]
